Regulon: Thecc1EG005613 targets
Species: Theobroma cacao
Database: PlantRegMap
Method: promoter scan with the factor's binding motif, no further support

Genes with the motif in their promoter (308):
Thecc1EG000078, Thecc1EG000101, Thecc1EG000457, Thecc1EG000462, Thecc1EG000473, Thecc1EG000563, Thecc1EG000638, Thecc1EG000740, Thecc1EG000808, Thecc1EG000817, Thecc1EG000848, Thecc1EG000910, Thecc1EG000974, Thecc1EG001062, Thecc1EG001178, Thecc1EG001661, Thecc1EG001814, Thecc1EG002060, Thecc1EG002117, Thecc1EG002474, Thecc1EG002492, Thecc1EG002758, Thecc1EG002925, Thecc1EG002978, Thecc1EG003626,
Thecc1EG003637, Thecc1EG004152, Thecc1EG004579, Thecc1EG004807, Thecc1EG005123, Thecc1EG005155, Thecc1EG005157, Thecc1EG005197, Thecc1EG005206, Thecc1EG005303, Thecc1EG005432, Thecc1EG005437, Thecc1EG005886, Thecc1EG005980, Thecc1EG005987, Thecc1EG006052, Thecc1EG006053, Thecc1EG006058, Thecc1EG006138, Thecc1EG006304, Thecc1EG006340, Thecc1EG006366, Thecc1EG006441, Thecc1EG006493, Thecc1EG006685,
Thecc1EG006686, Thecc1EG006700, Thecc1EG006745, Thecc1EG006771, Thecc1EG006910, Thecc1EG006911, Thecc1EG006919, Thecc1EG006965, Thecc1EG006971, Thecc1EG007209, Thecc1EG007313, Thecc1EG007354, Thecc1EG007537, Thecc1EG007538, Thecc1EG007576, Thecc1EG007598, Thecc1EG007603, Thecc1EG007724, Thecc1EG007754, Thecc1EG007904, Thecc1EG007942, Thecc1EG007954, Thecc1EG007955, Thecc1EG007981, Thecc1EG008025,
Thecc1EG008075, Thecc1EG008235, Thecc1EG008736, Thecc1EG009773, Thecc1EG010136, Thecc1EG010405, Thecc1EG010474, Thecc1EG010622, Thecc1EG010749, Thecc1EG011393, Thecc1EG011479, Thecc1EG011514, Thecc1EG012167, Thecc1EG012238, Thecc1EG012317, Thecc1EG012319, Thecc1EG012561, Thecc1EG012713, Thecc1EG012876, Thecc1EG013198, Thecc1EG013741, Thecc1EG014033, Thecc1EG014167, Thecc1EG014255, Thecc1EG014299,
Thecc1EG014460, Thecc1EG014587, Thecc1EG014826, Thecc1EG014842, Thecc1EG014971, Thecc1EG015020, Thecc1EG015323, Thecc1EG015364, Thecc1EG015500, Thecc1EG015540, Thecc1EG016065, Thecc1EG016103, Thecc1EG016104, Thecc1EG016189, Thecc1EG016190, Thecc1EG016308, Thecc1EG016319, Thecc1EG016350, Thecc1EG016655, Thecc1EG016764, Thecc1EG016858, Thecc1EG016964, Thecc1EG016965, Thecc1EG016973, Thecc1EG018264,
Thecc1EG018580, Thecc1EG018904, Thecc1EG019005, Thecc1EG019070, Thecc1EG019112, Thecc1EG019322, Thecc1EG019425, Thecc1EG019498, Thecc1EG019503, Thecc1EG019699, Thecc1EG019710, Thecc1EG019891, Thecc1EG020052, Thecc1EG020297, Thecc1EG020370, Thecc1EG020386, Thecc1EG020405, Thecc1EG020499, Thecc1EG020627, Thecc1EG020739, Thecc1EG020746, Thecc1EG020757, Thecc1EG020761, Thecc1EG020788, Thecc1EG020970,
Thecc1EG020972, Thecc1EG020986, Thecc1EG021447, Thecc1EG021587, Thecc1EG022003, Thecc1EG022046, Thecc1EG022133, Thecc1EG022268, Thecc1EG022428, Thecc1EG022526, Thecc1EG023017, Thecc1EG023366, Thecc1EG023394, Thecc1EG023828, Thecc1EG023909, Thecc1EG024500, Thecc1EG024645, Thecc1EG024849, Thecc1EG024922, Thecc1EG024926, Thecc1EG025223, Thecc1EG025794, Thecc1EG025966, Thecc1EG026215, Thecc1EG026346,
Thecc1EG026407, Thecc1EG026469, Thecc1EG026520, Thecc1EG026521, Thecc1EG026730, Thecc1EG026738, Thecc1EG026833, Thecc1EG027146, Thecc1EG027759, Thecc1EG028049, Thecc1EG028279, Thecc1EG028406, Thecc1EG028506, Thecc1EG028726, Thecc1EG028859, Thecc1EG028979, Thecc1EG029330, Thecc1EG029424, Thecc1EG029482, Thecc1EG029623, Thecc1EG029627, Thecc1EG029722, Thecc1EG029726, Thecc1EG029809, Thecc1EG029916,
Thecc1EG029940, Thecc1EG029941, Thecc1EG029994, Thecc1EG030073, Thecc1EG030322, Thecc1EG030378, Thecc1EG030391, Thecc1EG030477, Thecc1EG030510, Thecc1EG030522, Thecc1EG030609, Thecc1EG030744, Thecc1EG030945, Thecc1EG031178, Thecc1EG031499, Thecc1EG031842, Thecc1EG032442, Thecc1EG032673, Thecc1EG033112, Thecc1EG033265, Thecc1EG033347, Thecc1EG033757, Thecc1EG033856, Thecc1EG033859, Thecc1EG033890,
Thecc1EG033999, Thecc1EG034000, Thecc1EG034055, Thecc1EG034162, Thecc1EG034371, Thecc1EG034433, Thecc1EG034491, Thecc1EG034694, Thecc1EG034736, Thecc1EG034758, Thecc1EG034772, Thecc1EG035208, Thecc1EG035226, Thecc1EG035325, Thecc1EG035392, Thecc1EG035464, Thecc1EG035725, Thecc1EG035898, Thecc1EG036359, Thecc1EG036806, Thecc1EG037065, Thecc1EG037069, Thecc1EG037168, Thecc1EG037211, Thecc1EG037236,
Thecc1EG037237, Thecc1EG037310, Thecc1EG037320, Thecc1EG037347, Thecc1EG037358, Thecc1EG037614, Thecc1EG037742, Thecc1EG037743, Thecc1EG037769, Thecc1EG037795, Thecc1EG038395, Thecc1EG038912, Thecc1EG039287, Thecc1EG039626, Thecc1EG040742, Thecc1EG040995, Thecc1EG041283, Thecc1EG041371, Thecc1EG041380, Thecc1EG041590, Thecc1EG042032, Thecc1EG042186, Thecc1EG042529, Thecc1EG042569, Thecc1EG042613,
Thecc1EG042694, Thecc1EG042719, Thecc1EG042731, Thecc1EG042842, Thecc1EG042949, Thecc1EG043050, Thecc1EG043102, Thecc1EG043275, Thecc1EG043365, Thecc1EG043476, Thecc1EG043714, Thecc1EG044326, Thecc1EG044345, Thecc1EG044787, Thecc1EG044843, Thecc1EG045093, Thecc1EG045118, Thecc1EG045130, Thecc1EG045151, Thecc1EG045227, Thecc1EG045259, Thecc1EG045523, Thecc1EG045537, Thecc1EG045589, Thecc1EG045592,
Thecc1EG045748, Thecc1EG046199, Thecc1EG046376, Thecc1EG046411, Thecc1EG046431, Thecc1EG046884, Thecc1EG046886, Thecc1EG046918
